Glycolysis / Gluconeogenesis in Halolactibacillus alkaliphilus CGMCC 1 6843
Subsystem of EMBL GEMs Halolactibacillus alkaliphilus CGMCC 1 6843, a genome-scale metabolic model of Halolactibacillus alkaliphilus CGMCC 1 6843. It holds 20 reactions and 31 genes.
The model file names no subsystems; reactions are grouped by the subsystem or pathway that their identifiers have in BiGG, VMH, KEGG or MetaCyc, so a group may be only a fragment of its pathway.

1. Enolase (ENO), EC 4.2.1.11
   D-Glycerate 2-phosphate <=> H2O + Phosphoenolpyruvate  (cytosol)
   Genes: WP_089801670.1

2. Pyruvate kinase (PYK), EC 2.7.1.40
   ADP + H+ + Phosphoenolpyruvate => ATP + Pyruvate  (cytosol)
   Genes: WP_089802631.1

3. L-lactate dehydrogenase (LDH_L), EC 1.1.1.27
   L-Lactate + NAD+ <=> H+ + NADH + Pyruvate  (cytosol)
   Genes: WP_089801684.1

4. Pyruvate dehydrogenase (PDH), EC 2.3.1.12
   CoA + NAD+ + Pyruvate => Acetyl-CoA + CO2 + NADH  (cytosol)
   Genes: (WP_089802990.1 and WP_089802992.1 and WP_089802993.1) or (WP_089802988.1 and WP_089802990.1 and WP_089802992.1 and WP_089802993.1)

5. Glycine-cleavage complex (GCCc), EC 1.8.1.4
   NAD+ + Dihydrolipolprotein => H+ + NADH + Lipoylprotein  (cytosol)
   Genes: WP_089800666.1 or WP_089802993.1

6. Phosphoglycerate mutase (PGM), EC 5.4.2.12
   D-Glycerate 2-phosphate <=> 3-Phospho-D-glycerate  (cytosol)
   Genes: WP_089800054.1

7. Phosphoglycerate kinase (PGK), EC 2.7.2.3
   3-Phospho-D-glycerate + ATP <=> 3-Phospho-D-glyceroyl phosphate + ADP  (cytosol)
   Genes: WP_089801678.1

8. Glyceraldehyde-3-phosphate dehydrogenase (GAPD), EC 1.2.1.59
   Glyceraldehyde 3-phosphate + NAD+ + Phosphate <=> 3-Phospho-D-glyceroyl phosphate + H+ + NADH  (cytosol)
   Genes: WP_089801680.1

9. Fructose-bisphosphate aldolase (FBA), EC 4.1.2.13
   D-Fructose 1,6-bisphosphate <=> Dihydroxyacetone phosphate + Glyceraldehyde 3-phosphate  (cytosol)
   Genes: WP_089800536.1 or WP_089802756.1

10. Triose-phosphate isomerase (TPI), EC 5.3.1.1
   Dihydroxyacetone phosphate <=> Glyceraldehyde 3-phosphate  (cytosol)
   Genes: WP_089800647.1 or WP_089801675.1

11. Fructose-bisphosphatase (FBP), EC 3.1.3.11
   D-Fructose 1,6-bisphosphate + H2O => D-Fructose 6-phosphate + Phosphate  (cytosol)
   Genes: WP_089800633.1 or WP_089802033.1

12. Phosphofructokinase (PFK), EC 2.7.1.11
   ATP + D-Fructose 6-phosphate => ADP + D-Fructose 1,6-bisphosphate + H+  (cytosol)
   Genes: WP_089801503.1 or WP_089802633.1

13. Glucose-6-phosphate isomerase (PGI), EC 5.3.1.9
   D-Glucose 6-phosphate <=> D-Fructose 6-phosphate  (cytosol)
   Genes: WP_089803341.1

14. Glucose-6-phosphate phosphatase (G6PP), EC 3.1.3.9
   D-Glucose 6-phosphate + H2O => D-Glucose + Phosphate  (cytosol)
   Genes: WP_089801974.1

15. Hexokinase (D-glucose:ATP) (HEX1), EC 2.7.1.2
   ATP + D-Glucose => ADP + D-Glucose 6-phosphate + H+  (cytosol)
   Genes: WP_089799160.1 or WP_089799826.1 or WP_089800739.1 or WP_089800936.1

16. 1,4-alpha-glucan branching enzyme (glycogen -> bglycogen) (GLBRAN2), EC 2.4.1.18
   Glycogen => Branching glycogen  (cytosol)
   Genes: WP_089801513.1

17. Glycogen debranching enzyme (bglycogen -> glycogen) (GLDBRAN2), EC 2.4.1.18
   Branching glycogen => Glycogen  (cytosol)

18. Glycogen phosphorylase (GLCP)
   Glycogen + Phosphate => D-Glucose 1-phosphate  (cytosol)
   Genes: WP_089801061.1 or WP_089801513.1

19. Glucose-1-phosphate adenylyltransferase (GLGC), EC 2.7.7.27
   ATP + D-Glucose 1-phosphate + H+ => ADPglucose + Diphosphate  (cytosol)
   Genes: WP_089801515.1 or WP_089801518.1

20. Glycogen synthase (ADPGlc) (GLCS1), EC 2.4.1.21
   ADPglucose => ADP + Glycogen + H+  (cytosol)
   Genes: WP_089801519.1 or WP_089803502.1

Genes: WP_089801670.1, WP_089800536.1, WP_089802756.1, WP_089800633.1, WP_089802033.1, WP_089801974.1, WP_089801680.1, WP_089800666.1, WP_089802993.1, WP_089801513.1, WP_089801061.1, WP_089801519.1, WP_089803502.1, WP_089801515.1, WP_089801518.1, WP_089799160.1, WP_089799826.1, WP_089800739.1, WP_089800936.1, WP_089801684.1, WP_089802990.1, WP_089802992.1, WP_089802988.1, WP_089801503.1, WP_089802633.1, WP_089803341.1, WP_089801678.1, WP_089800054.1, WP_089802631.1, WP_089800647.1, WP_089801675.1